# Exopolysaccharide biosynthesis - Streptomyces tuirus
KEGG pathway stui00543
Organism: Streptomyces tuirus (Prokaryotes > Bacteria > Actinomycetota > Streptomyces)
The steps and any description are KEGG's general ones. This genome's genes are matched to them by orthology.
Class: Metabolism > Glycan biosynthesis and metabolism

## Genes
  GCM10017668_37260: putative glycosyltransferase [K02851; EC 2.7.8.33, 2.7.8.35]
  GCM10017668_48810: undecaprenyl-phosphate alpha-N-acetylglucosaminyl 1-phosphate transferase [K02851; EC 2.7.8.33, 2.7.8.35]
